A KEGG organism pathway
Organism: Nocardioides panacis (Prokaryotes > Bacteria > Actinomycetota > Nocardioides)
The steps and any description are KEGG's general ones. This genome's genes are matched to them by orthology.

Reactions
  L-Glutamate => gamma-L-Glutamyl-L-cysteine. ATP + L-Glutamate + L-Cysteine <=> ADP + Orthophosphate + gamma-L-Glutamyl-L-cysteine (R00894, EC 6.3.2.2). Catalysed by glutamate---cysteine ligase: egtA (KRR39_12845); glutamate---cysteine ligase / carboxylate-amine ligase: KRR39_14675, KRR39_22375.
  5-Oxoproline => L-Glutamate. ATP + 5-Oxoproline + 2 H2O <=> ADP + Orthophosphate + L-Glutamate (R00251, EC 3.5.2.9). Catalysed by 5-oxoprolinase (ATP-hydrolysing) subunit A: KRR39_03710.
  Glutathione => Glutathione disulfide. Hydrogen peroxide + 2 Glutathione <=> Glutathione disulfide + 2 H2O (R00274, EC 1.11.1.9). Catalysed by glutathione peroxidase: KRR39_19735.
  Glutathione => Cys-Gly + L-Glutamate. Glutathione + H2O <=> Cys-Gly + L-Glutamate (R00494, EC 3.4.19.13). Catalysed by gamma-glutamyltranspeptidase / glutathione hydrolase: ggt (KRR39_05255).
  Cys-Gly => Glycine + L-Cysteine. Cys-Gly + H2O <=> L-Cysteine + Glycine (R00899, EC 3.4.11.1, 3.4.11.2). Catalysed by leucyl aminopeptidase: KRR39_01300, KRR39_12410; aminopeptidase N: pepN (KRR39_13640).
  Glutathione + L-Amino acid => (5-L-Glutamyl)-L-amino acid + Cys-Gly. Glutathione + L-Amino acid <=> Cys-Gly + (5-L-Glutamyl)-L-amino acid (R01262, EC 2.3.2.2). Catalysed by gamma-glutamyltranspeptidase / glutathione hydrolase: ggt.
  R-S-Glutathione => R-S-Cysteinylglycine + L-Glutamate. R-S-Glutathione + H2O <=> R-S-Cysteinylglycine + L-Glutamate (R03916, EC 2.3.2.2). Catalysed by gamma-glutamyltranspeptidase / glutathione hydrolase: ggt.
  R-S-Cysteinylglycine => S-Substituted L-cysteine + Glycine. R-S-Cysteinylglycine + H2O <=> S-Substituted L-cysteine + Glycine (R04951, EC 3.4.11.1, 3.4.11.2). Catalysed by leucyl aminopeptidase: KRR39_01300, KRR39_12410; aminopeptidase N: pepN.
  NADP+ => NADPH. Isocitrate + NADP+ <=> 2-Oxoglutarate + CO2 + NADPH + H+ (R00267, EC 1.1.1.42). Catalysed by isocitrate dehydrogenase: KRR39_15100.
  NADP+ => NADPH. 6-Phospho-D-gluconate + NADP+ <=> D-Ribulose 5-phosphate + CO2 + NADPH + H+ (R01528, EC 1.1.1.44). Catalysed by 6-phosphogluconate dehydrogenase: gnd (KRR39_20055).
  NADP+ => NADPH. beta-D-Glucose 6-phosphate + NADP+ <=> D-Glucono-1,5-lactone 6-phosphate + NADPH + H+ (R02736, EC 1.1.1.363, 1.1.1.49). Catalysed by glucose-6-phosphate 1-dehydrogenase: zwf (KRR39_02350), zwf (KRR39_07450), zwf (KRR39_15245), zwf (KRR39_16305).

This pathway is Glutathione metabolism - Nocardioides panacis.
KEGG pathway nps00480
Class: Metabolism > Metabolism of other amino acids
